# Novobiocin biosynthesis - Candidatus Ruthia endofausta
KEGG pathway reo00401
Organism: Candidatus Ruthia endofausta (Prokaryotes > Bacteria > other Gammaproteobacteria > Ruthturnera)
Projected from a reference pathway through KEGG orthologs, so not all of it need apply to this organism.
Class: Metabolism > Biosynthesis of other secondary metabolites

## Reactions
L-Tyrosine <=> 3-(4-Hydroxyphenyl)pyruvate. L-Tyrosine + 2-Oxoglutarate <=> 3-(4-Hydroxyphenyl)pyruvate + L-Glutamate (R00734, EC 2.6.1.1, 2.6.1.9). Catalysed by aspartate aminotransferase: HUE58_01695; histidinol-phosphate aminotransferase: HUE58_03035, HUE58_04780.
